Gut microbiome atlas model msp_1130: Primary bile acid biosynthesis
Organism: unclassified Muribaculaceae (metagenomic species pangenome msp_1130)
4 reactions.
The model file names no subsystems; reactions are grouped by the subsystem or pathway that their identifiers have in BiGG, VMH, KEGG or MetaCyc, so a group may be only a fragment of its pathway.

- H2O + Taurocholate <-> Taurine + Cholate in the cytosol. Taurocholate amidohydrolase (EC 3.5.1.24), no gene assigned.
- H2O + Taurochenodeoxycholate <-> Taurine + Chenodiol in the cytosol. chenodeoxycholoyltaurine amidohydrolase (EC 3.5.1.24, 3.5.1.74), no gene assigned.
- H2O + Glycochenodeoxycholate <-> Glycine + Chenodiol in the cytosol. Glycochenodeoxycholate amidohydrolase (EC 3.5.1.24), no gene assigned.
- H2O + Glycocholate <-> Glycine + Cholate in the cytosol. Glycocholate amidohydrolase (EC 3.5.1.24), no gene assigned.